One subsystem of AGORA2 Treponema denticola AL 2, a genome-scale metabolic model of Treponema denticola AL 2, version 2.01: 4 reactions and 3 genes.

1. Adenine Phosphoribosyltransferase, EC 2.4.2.7, 2.4.2.8
   Adenine + 5-Phospho-alpha-D-ribose 1-diphosphate => AMP + Diphosphate  (cytosol)
   Genes: HMPREF9730_RS00670

2. Guanine Phosphoribosyltransferase, EC 2.4.2.22, 2.4.2.7, 2.4.2.8
   Guanine + 5-Phospho-alpha-D-ribose 1-diphosphate => GMP + Diphosphate  (cytosol)
   Genes: HMPREF9730_RS01295

3. Hypoxanthine Phosphoribosyltransferase (Hypoxanthine), EC 2.4.2.8
   Hypoxanthine + 5-Phospho-alpha-D-ribose 1-diphosphate => IMP + Diphosphate  (cytosol)
   Genes: HMPREF9730_RS01295

4. uracil phosphoribosyltransferase, EC 2.4.2.9
   5-Phospho-alpha-D-ribose 1-diphosphate + uracil => Diphosphate + UMP  (cytosol)
   Genes: HMPREF9730_RS01010 and unknown gene

Genes: HMPREF9730_RS00670, HMPREF9730_RS01295, HMPREF9730_RS01010

Subsystem: Nucleotide salvage pathway